23S rRNA modification in Stutzerimonas stutzeri A1501

Genome GCF_000013785.1 (Gammaproteobacteria); 10 of 12 orthologous groups present.

- RlmE, 23S rRNA U2552 (ribose-2'-O)-methylase RlmE/FtsJ (COG0293; EC 2.1.1.166): PST_RS14790 (WP_013983571.1, 206 aa)
- RlmF, 23S rRNA A1618 N6-methylase RlmF (COG3129; EC 2.1.1.181): PST_RS15375 (WP_011914159.1, 327 aa)
- RlmH, 23S rRNA pseudoU1915 N3-methylase RlmH (COG1576; EC 2.1.1.177): PST_RS18830 (WP_011914790.1, 155 aa)
- RlmJ, 23S rRNA A2030 N6-methylase RlmJ (COG2961; EC 2.1.1.266): PST_RS19260 (WP_011914877.1, 279 aa)
- RlmK, 23S rRNA G2069 N7-methylase RlmK or C1962 C5-methylase RlmI (COG1092; EC 2.1.1.264): PST_RS12015 (WP_011913503.1, 725 aa), PST_RS14370 (WP_041755617.1, 313 aa), PST_RS16575 (WP_041755717.1, 338 aa), PST_RS19960 (WP_011915014.1, 398 aa)
- RlmL, 23S rRNA G2445 N2-methylase RlmL (COG0116; EC 2.1.1.173): PST_RS12015 (WP_011913503.1, 725 aa)
- RlmM, 23S rRNA C2498 (ribose-2'-O)-methylase RlmM (COG2933; EC 2.1.1.186): PST_RS09350 (WP_011912998.1, 349 aa)
- RlmN, 23S rRNA A2503 and tRNA A37 adenine C2-methylase RlmN (COG0820; EC 2.1.1.192): PST_RS11245 (WP_011913357.1, 342 aa), PST_RS15215 (WP_041755642.1, 382 aa)
- RlhA, 23S rRNA C2501 and tRNA U34 5'-hydroxylation protein RlhA/YrrN/YrrO (COG0826): PST_RS00910 (WP_041755209.1, 456 aa), PST_RS08180 (WP_020308120.1, 666 aa), PST_RS17505 (WP_011914535.1, 296 aa), PST_RS17510 (WP_011914536.1, 331 aa)
- RluA, 23S rRNA- or tRNA-specific pseudouridine synthase RluA (COG0564; EC 5.4.99.28;EC 5.4.99.29): PST_RS04385 (WP_011912047.1, 294 aa), PST_RS07235 (WP_041755417.1, 211 aa), PST_RS13185 (WP_041755574.1, 317 aa), PST_RS18140 (WP_011914661.1, 324 aa)
Not found in this genome: MrnC (COG1939), YhaM (COG3481)
